Malonyl-CoA biosynthesis in Rhodococcus ruber BKS 20-38

Class: Lipid metabolism. Proteins placed by automatic annotation (unreviewed entries).

Sub-pathway: malonyl-CoA from acetyl-CoA
Step 1 of 1: acetyl-CoA carboxytransferase (EC 2.1.3.15). Genes: G352_00577 (M3A4C5)
  N(6)-carboxybiotinyl-L-lysyl-[protein] + acetyl-CoA = N(6)-biotinyl-L-lysyl-[protein] + malonyl-CoA [RHEA:54728]

Not placed at a step:
Other members. Genes: G352_26582 (M2YQL9)
